F1LM96
Organism: Rattus norvegicus (translated from human by orthology)
Identifier: F1LM96

Regulation collected from pathway and interaction resources:
- E9PTS7 activates F1LM96 [HINT, HPRD, IntAct, SPIKE, Wang; PMID 17116885, 33961781, 34694004, 34700328, 37506699, 12875843, 32705708, 17644383]
- A6J4J4 acts on F1LM96 [SPIKE; PMID 17525332]
- Signalling regulators without a cited paper, each activates F1LM96: Npr2 [Wang]
- Signalling regulators without a cited paper, each inhibits F1LM96: Ywhaz [Wang]
- Foxp3 regulates transcription of F1LM96 [HTRIdb; PMID 20554955]
- Binding partners, no direction known: Rpa2 [IntAct, Lit-BM-17, Wang; PMID 24910198, 24126761]